EMBL GEMs Pontibacillus chungwhensis BH030062: Glyoxylate Metabolism
Organism: Pontibacillus chungwhensis BH030062
3 reactions and 2 genes.
The model file names no subsystems; reactions are grouped by the subsystem or pathway that their identifiers have in BiGG, VMH, KEGG or MetaCyc, so a group may be only a fragment of its pathway.

1. Glycerate kinase, EC 2.7.1.31
   ATP + (R)-Glycerate => 3-Phospho-D-glycerate + ADP + H+  (cytosol)
   Genes: WP_036781748.1

2. Glycolate dehydrogenase (NAD), EC 1.1.1.79
   Glyoxylate + H+ + NADH => Glycolate + NAD+  (cytosol)
   Genes: WP_036782599.1

3. Glycolate dehydrogenase (NADP), EC 1.1.1.79
   Glyoxylate + H+ + NADPH => Glycolate + NADP+  (cytosol)
   Genes: WP_036782599.1

Genes: WP_036781748.1, WP_036782599.1